A KEGG organism pathway
Organism: Vibrio vulnificus 93U204 (Prokaryotes > Bacteria > other Gammaproteobacteria > Vibrio)
Projected from a reference pathway through KEGG orthologs, so not all of it need apply to this organism.

## Reaction sequence 1
1. UDP-N-acetyl-alpha-D-glucosamine => UDP-2-acetamido-2,6-dideoxy-beta-L-arabino-hexos-4-ulose. UDP-N-acetyl-alpha-D-glucosamine <=> UDP-2-acetamido-2,6-dideoxy-beta-L-arabino-hexos-4-ulose + H2O (R09697, EC 4.2.1.115). Catalysed by UDP-N-acetylglucosamine 4,6-dehydratase: VV93_v1c03300; UDP-N-acetylglucosamine 4,6-dehydratase: VV93_v1c02990.
2. UDP-2-acetamido-2,6-dideoxy-beta-L-arabino-hexos-4-ulose => UDP-4-amino-4,6-dideoxy-N-acetyl-beta-L-idosamine. UDP-2-acetamido-2,6-dideoxy-beta-L-arabino-hexos-4-ulose + L-Glutamate <=> UDP-4-amino-4,6-dideoxy-N-acetyl-beta-L-idosamine + 2-Oxoglutarate (R12606, EC 2.6.1.-). Catalysed by UDP-4-amino-4,6-dideoxy-N-acetyl-beta-L-idosamine transaminase / UDP-N-acetylbacillosamine transaminase: VV93_v1c03000.
3. UDP-4-amino-4,6-dideoxy-N-acetyl-beta-L-idosamine => UDP-2,4-diacetamido-2,4,6-trideoxy-beta-L-idose. UDP-4-amino-4,6-dideoxy-N-acetyl-beta-L-idosamine + Acetyl-CoA <=> UDP-2,4-diacetamido-2,4,6-trideoxy-beta-L-idose + CoA (R12561, EC 2.3.1.-). Catalysed by UDP-4-amino-4,6-dideoxy-N-acetyl-beta-L-idosamine acetyltransferase: VV93_v1c03030.
4. UDP-2,4-diacetamido-2,4,6-trideoxy-beta-L-idose <=> UDP-2,4-diacetamido-2,4,6-trideoxy-beta-L-gulose (R12563, EC 5.1.3.-). Catalysed by UDP-2,4-diacetamido-2,4,6-trideoxy-beta-L-idose 2-epimerase: VV93_v1c03010.
5. UDP-2,4-diacetamido-2,4,6-trideoxy-beta-L-gulose => 2,4-Diacetamido-2,4,6-trideoxy-beta-L-gulose. UDP-2,4-diacetamido-2,4,6-trideoxy-beta-L-gulose + H2O <=> 2,4-Diacetamido-2,4,6-trideoxy-beta-L-gulose + UDP (R12564, EC 3.6.1.-). Catalysed by UDP-2,4-diacetamido-2,4,6-trideoxy-beta-L-gulopyranose hydrolase / UDP-2-acetamido-4-(D-alanylamino)-2,4,6-trideoxy-alpha-D-mannopyranose hydrolase: VV93_v1c03040.
6. 2,4-Diacetamido-2,4,6-trideoxy-beta-L-gulose => 5,7-Diacetamido-3,5,7,9-tetradeoxy-L-glycero-D-galacto-non-2-ulosonic acid. 2,4-Diacetamido-2,4,6-trideoxy-beta-L-gulose + Phosphoenolpyruvate + H2O <=> 5,7-Diacetamido-3,5,7,9-tetradeoxy-L-glycero-D-galacto-non-2-ulosonic acid + Orthophosphate (R12565, EC 2.5.1.-). Catalysed by 2,4-diacetamido-2,4,6-trideoxy-beta-L-gulose transferase: VV93_v1c03020.
7. 5,7-Diacetamido-3,5,7,9-tetradeoxy-L-glycero-D-galacto-non-2-ulosonic acid => CMP-5,7-diacetamido-3,5,7,9-tetradeoxy-L-glycero-D-galacto-non-2-ulosonic acid. CTP + 5,7-Diacetamido-3,5,7,9-tetradeoxy-L-glycero-D-galacto-non-2-ulosonic acid <=> CMP-5,7-diacetamido-3,5,7,9-tetradeoxy-L-glycero-D-galacto-non-2-ulosonic acid + Diphosphate (R12568, EC 2.7.7.-). Catalysed by N,N'-diacetyl-8-epilegionaminate cytidylyltransferase: VV93_v1c03060.

## Reaction sequence 2
1. Sedoheptulose 7-phosphate <=> D-glycero-beta-D-manno-Heptose 7-phosphate (R05645, EC 5.3.1.28). Catalysed by D-sedoheptulose 7-phosphate isomerase: gmhA (VV93_v1c22430).
2. D-glycero-beta-D-manno-Heptose 7-phosphate => D-glycero-beta-D-manno-Heptose 1,7-bisphosphate. ATP + D-glycero-beta-D-manno-Heptose 7-phosphate <=> ADP + D-glycero-beta-D-manno-Heptose 1,7-bisphosphate (R05646, EC 2.7.1.167). Catalysed by D-beta-D-heptose 7-phosphate kinase / D-beta-D-heptose 1-phosphate adenosyltransferase: VV93_v1c05220.
3. D-glycero-beta-D-manno-Heptose 1,7-bisphosphate => D-glycero-beta-D-manno-Heptose 1-phosphate. D-glycero-beta-D-manno-Heptose 1,7-bisphosphate + H2O <=> D-glycero-beta-D-manno-Heptose 1-phosphate + Orthophosphate (R05647, EC 3.1.3.82). Catalysed by D-glycero-D-manno-heptose 1,7-bisphosphate phosphatase: VV93_v1c08300.
4. D-glycero-beta-D-manno-Heptose 1-phosphate => ADP-D-glycero-beta-D-manno-heptose. ATP + D-glycero-beta-D-manno-Heptose 1-phosphate <=> Diphosphate + ADP-D-glycero-beta-D-manno-heptose (R05644, EC 2.7.7.70). Catalysed by D-beta-D-heptose 7-phosphate kinase / D-beta-D-heptose 1-phosphate adenosyltransferase: VV93_v1c05220.
5. ADP-D-glycero-beta-D-manno-heptose <=> ADP-L-glycero-beta-D-manno-heptose (R05176, EC 5.1.3.20). Catalysed by ADP-L-glycero-D-manno-heptose 6-epimerase: rfaD (VV93_v1c03130).

## Reaction sequence 3
1. D-Ribulose 5-phosphate <=> D-Arabinose 5-phosphate. D-Arabinose 5-phosphate <=> D-Ribulose 5-phosphate (R01530, EC 5.3.1.13). Catalysed by arabinose-5-phosphate isomerase: VV93_v1c04210.
2. D-Arabinose 5-phosphate => 3-Deoxy-D-manno-octulosonate 8-phosphate. 3-Deoxy-D-manno-octulosonate 8-phosphate + Orthophosphate <=> Phosphoenolpyruvate + D-Arabinose 5-phosphate + H2O (R03254, EC 2.5.1.55). Catalysed by 2-dehydro-3-deoxyphosphooctonate aldolase (KDO 8-P synthase): VV93_v1c08660.
3. 3-Deoxy-D-manno-octulosonate 8-phosphate => 3-Deoxy-D-manno-octulosonate. 3-Deoxy-D-manno-octulosonate 8-phosphate + H2O <=> 3-Deoxy-D-manno-octulosonate + Orthophosphate (R03350, EC 3.1.3.45). Catalysed by 3-deoxy-D-manno-octulosonate 8-phosphate phosphatase (KDO 8-P phosphatase): VV93_v1c04200.
4. 3-Deoxy-D-manno-octulosonate => CMP-3-deoxy-D-manno-octulosonate. CTP + 3-Deoxy-D-manno-octulosonate <=> Diphosphate + CMP-3-deoxy-D-manno-octulosonate (R03351, EC 2.7.7.38). Catalysed by 3-deoxy-manno-octulosonate cytidylyltransferase (CMP-KDO synthetase): VV93_v1c20630.

## Reaction sequence 4
1. UDP-N-acetyl-alpha-D-glucosamine => UDP-N-acetyl-2-amino-2-deoxy-D-glucuronate. UDP-N-acetyl-alpha-D-glucosamine + 2 NAD+ + H2O <=> UDP-N-acetyl-2-amino-2-deoxy-D-glucuronate + 2 NADH + 2 H+ (R00421, EC 1.1.1.136). Catalysed by UDP-N-acetyl-D-glucosamine/UDP-N-acetyl-D-galactosamine dehydrogenase: wecC (VV93_v1c03240).
2. UDP-N-acetyl-2-amino-2-deoxy-D-glucuronate <=> UDP-N-acetyl-D-galactosaminuronic acid (R08706, EC 5.1.3.45). Catalysed by UDP-N-acetylglucosamine/UDP-N-acetyl-alpha-D-glucosaminouronate 4-epimerase: VV93_v1c03250.
3. From the substrate of step 1: UDP-N-acetyl-alpha-D-glucosamine <=> UDP-N-acetyl-D-galactosamine (R00418, EC 5.1.3.7). Catalysed by UDP-N-acetylglucosamine/UDP-N-acetyl-alpha-D-glucosaminouronate 4-epimerase: VV93_v1c03250.
4. UDP-N-acetyl-D-galactosamine => UDP-N-acetyl-D-galactosaminuronic acid. UDP-N-acetyl-D-galactosamine + 2 NAD+ + H2O <=> UDP-N-acetyl-D-galactosaminuronic acid + 2 NADH + 2 H+ (R06894, EC 1.1.1.-). Catalysed by UDP-N-acetyl-D-glucosamine/UDP-N-acetyl-D-galactosamine dehydrogenase: wecC.

## Reaction sequence 5 (genes listed for only part of it)
1. D-Glucose 1-phosphate => dTDP-glucose. dTTP + D-Glucose 1-phosphate <=> Diphosphate + dTDP-glucose (R02328, EC 2.7.7.24). Catalysed by glucose-1-phosphate thymidylyltransferase: VV93_v1c02910.
2. dTDP-glucose => dTDP-4-oxo-6-deoxy-D-glucose. dTDP-glucose <=> dTDP-4-oxo-6-deoxy-D-glucose + H2O (R06513, EC 4.2.1.46). Catalysed by dTDP-glucose 4,6-dehydratase: VV93_v1c02900.
3. dTDP-4-oxo-6-deoxy-D-glucose => dTDP-4-dehydro-beta-L-rhamnose. Reaction R06514. No gene is listed for this step.
4. dTDP-4-dehydro-beta-L-rhamnose => dTDP-L-rhamnose. dTDP-L-rhamnose + NADP+ <=> dTDP-4-dehydro-beta-L-rhamnose + NADPH + H+ (R02777, EC 1.1.1.133). Catalysed by dTDP-4-dehydrorhamnose reductase: VV93_v1c03310.

## Reaction sequence 6 (genes listed for only part of it)
1. Sedoheptulose 7-phosphate <=> D-glycero-alpha-D-manno-Heptose 7-phosphate (R09769, EC 5.3.1.28). Catalysed by D-sedoheptulose 7-phosphate isomerase: gmhA.
2. D-glycero-alpha-D-manno-Heptose 7-phosphate => D-glycero-alpha-D-manno-Heptose 1,7-bisphosphate. Reaction R09770. No gene is listed for this step.
3. D-glycero-alpha-D-manno-Heptose 1,7-bisphosphate => D-glycero-alpha-D-manno-Heptose 1-phosphate. D-glycero-alpha-D-manno-Heptose 1,7-bisphosphate + H2O <=> D-glycero-alpha-D-manno-Heptose 1-phosphate + Orthophosphate (R09771, EC 3.1.3.83). Catalysed by D-glycero-D-manno-heptose 1,7-bisphosphate phosphatase: VV93_v1c08300.
4. D-glycero-alpha-D-manno-Heptose 1-phosphate => GDP-D-glycero-alpha-D-manno-heptose. Reaction R09772. No gene is listed for this step.

## Further reactions
UDP-N-acetyl-alpha-D-glucosamine => UDP-2-acetamido-4-dehydro-2,6-dideoxyglucose. UDP-N-acetyl-alpha-D-glucosamine <=> UDP-2-acetamido-4-dehydro-2,6-dideoxyglucose + H2O (R10266, EC 4.2.1.135). Catalysed by UDP-N-acetylglucosamine 4,6-dehydratase: VV93_v1c03380; UDP-N-acetylglucosamine 4,6-dehydratase: VV93_v1c02990.
UDP-2-acetamido-4-dehydro-2,6-dideoxyglucose => UDP-2-acetamido-4-amino-2,4,6-trideoxy-alpha-D-glucose. UDP-2-acetamido-4-amino-2,4,6-trideoxy-alpha-D-glucose + 2-Oxoglutarate <=> UDP-2-acetamido-4-dehydro-2,6-dideoxyglucose + L-Glutamate (R04529, EC 2.6.1.34). Catalysed by UDP-4-amino-4,6-dideoxy-N-acetyl-beta-L-idosamine transaminase / UDP-N-acetylbacillosamine transaminase: VV93_v1c03000.
UDP-2-acetamido-4-(D-alanylamino)-2,4,6-trideoxy-alpha-D-mannopyranose => 2-Acetamido-4-(D-alanylamino)-2,4,6-trideoxy-D-mannopyranose. UDP-2-acetamido-4-(D-alanylamino)-2,4,6-trideoxy-alpha-D-mannopyranose + H2O <=> 2-Acetamido-4-(D-alanylamino)-2,4,6-trideoxy-D-mannopyranose + UDP (R12559, EC 3.6.1.-). Catalysed by UDP-2,4-diacetamido-2,4,6-trideoxy-beta-L-gulopyranose hydrolase / UDP-2-acetamido-4-(D-alanylamino)-2,4,6-trideoxy-alpha-D-mannopyranose hydrolase: VV93_v1c03040.
UDP-glucose => UDP-glucuronate. UDP-glucose + H2O + 2 NAD+ <=> UDP-glucuronate + 2 NADH + 2 H+ (R00286, EC 1.1.1.22). Catalysed by UDPglucose 6-dehydrogenase: VV93_v1c03390.
N-Acetyl-D-mannosamine => N-Acetyl-D-mannosamine 6-phosphate. ATP + N-Acetyl-D-mannosamine <=> ADP + N-Acetyl-D-mannosamine 6-phosphate (R02705, EC 2.7.1.60). Catalysed by N-acylmannosamine kinase: VV93_v1c41310.
UDP-2-acetamido-2,6-dideoxy-beta-L-talose <=> UDP-N-acetyl-beta-L-fucosamine (R10676, EC 5.1.3.28). Catalysed by UDP-N-acetyl-L-fucosamine synthase: VV93_v1c03320.
GDP-4-amino-4,6-dideoxy-alpha-D-mannose => GDP-4-acetamido-4,6-dideoxy-alpha-D-mannose. Acetyl-CoA + GDP-4-amino-4,6-dideoxy-alpha-D-mannose <=> CoA + GDP-4-acetamido-4,6-dideoxy-alpha-D-mannose (R10514, EC 2.3.1.227). Catalysed by GDP-perosamine N-acetyltransferase: VV93_v1c03350.
UDP-N-acetyl-alpha-D-glucosamine <=> UDP-N-acetyl-D-mannosamine (R00420, EC 5.1.3.14). Catalysed by UDP-N-acetylglucosamine 2-epimerase (non-hydrolysing): VV93_v1c03320.
N-Acetylneuraminate => N-Acetyl-D-mannosamine. N-Acetylneuraminate <=> N-Acetyl-D-mannosamine + Pyruvate (R01811, EC 4.1.3.3). Catalysed by N-acetylneuraminate lyase: VV93_v1c41260.
D-Glucose 1-phosphate <=> UDP-glucose. UTP + D-Glucose 1-phosphate <=> Diphosphate + UDP-glucose (R00289, EC 2.7.7.9). Catalysed by UTP--glucose-1-phosphate uridylyltransferase: VV93_v1c26770.
N-Acetyl-alpha-D-glucosamine 1-phosphate => UDP-N-acetyl-alpha-D-glucosamine. UTP + N-Acetyl-alpha-D-glucosamine 1-phosphate <=> Diphosphate + UDP-N-acetyl-alpha-D-glucosamine (R00416, EC 2.7.7.23). Catalysed by bifunctional UDP-N-acetylglucosamine pyrophosphorylase / glucosamine-1-phosphate N-acetyltransferase: glmU (VV93_v1c29710).

## Compounds on the reference map, across all species
UDP-glucose; UDP-N-acetyl-alpha-D-glucosamine; GDP-mannose; D-Glucose 1-phosphate; CMP-N-acetylneuraminate; UDP-glucuronate; D-Ribulose 5-phosphate; UDP-N-acetyl-D-galactosamine; N-Acetylneuraminate; D-Mannose 6-phosphate; GDP-L-fucose; CDP-glucose; D-Mannose 1-phosphate; N-Acetyl-D-mannosamine; dTDP-4-dehydro-beta-L-rhamnose; dTDP-glucose; Ferricytochrome b5; Ferrocytochrome b5; D-Arabinose 5-phosphate; UDP-N-acetyl-D-mannosamine; 3-Deoxy-D-manno-octulosonate; CDP-4-dehydro-6-deoxy-D-glucose; GDP-4-dehydro-6-deoxy-D-mannose; CDP-abequose; UDP-L-rhamnose; UDP-L-iduronate; GDP-6-deoxy-D-talose; GDP-6-deoxy-D-mannose; dTDP-6-deoxy-beta-L-talose; dTDP-L-rhamnose; N-Glycoloyl-neuraminate; CDP-3,6-dideoxy-D-glucose; CDP-3,6-dideoxy-D-mannose; CMP-N-glycoloylneuraminate; UDP-4-dehydro-6-deoxy-D-glucose; CMP-3-deoxy-D-manno-octulosonate; N-Acetyl-D-mannosamine 6-phosphate; dTDP-4-amino-4,6-dideoxy-D-glucose; CDP-4-dehydro-3,6-dideoxy-D-glucose; dTDP-4-amino-4,6-dideoxy-D-galactose; 3-Deoxy-D-manno-octulosonate 8-phosphate; N-Acetyl-alpha-D-glucosamine 1-phosphate; UDP-N-acetyl-2-amino-2-deoxy-D-glucuronate; UDP-2-acetamido-4-dehydro-2,6-dideoxyglucose; UDP-2-acetamido-4-amino-2,4,6-trideoxy-alpha-D-glucose; Sedoheptulose 7-phosphate; dTDP-4-acetamido-4,6-dideoxy-D-glucose; UDP-N-acetyl-D-mannosaminouronate; N-Acetylneuraminate 9-phosphate; ADP-D-glycero-beta-D-manno-heptose; ADP-L-glycero-beta-D-manno-heptose; dTDP-D-fucose; D-glycero-beta-D-manno-Heptose 7-phosphate; D-glycero-beta-D-manno-Heptose 1-phosphate; D-glycero-beta-D-manno-Heptose 1,7-bisphosphate; dTDP-4-oxo-6-deoxy-D-glucose; dTDP-3-oxo-6-deoxy-D-glucose; dTDP-3-amino-3,6-dideoxy-D-glucose; UDP-N-acetyl-D-galactosaminuronic acid; UDP-L-Ara4N; UDP-L-Ara4FN; UDP-L-Ara4O; Undecaprenyl phosphate alpha-L-Ara4FN; Undecaprenyl phosphate alpha-L-Ara4N; CDP-4-dehydro-3,6-dideoxy-D-glucose epimer; CDP-ascarylose; UDP-4-keto-rhamnose; UDP-2,3-diacetamido-2,3-dideoxy-alpha-D-glucuronate; UDP-2,3-diacetamido-2,3-dideoxy-alpha-D-mannuronate; UDP-2-acetamido-2,6-dideoxy-beta-L-arabino-hexos-4-ulose; D-glycero-alpha-D-manno-Heptose 7-phosphate; D-glycero-alpha-D-manno-Heptose 1,7-bisphosphate; D-glycero-alpha-D-manno-Heptose 1-phosphate; GDP-D-glycero-alpha-D-manno-heptose; dTDP-3-amino-3,6-dideoxy-alpha-D-galactopyranose; dTDP-3-dehydro-6-deoxy-alpha-D-galactopyranose; UDP-4-amino-4,6-dideoxy-N-acetyl-beta-L-altrosamine; UDP-2,4-bis(acetamido)-2,4,6-trideoxy-beta-L-altropyranose; 2,4-Bis(acetamido)-2,4,6-trideoxy-beta-L-altropyranose; Pseudaminic acid; CMP-pseudaminic acid; dTDP-3-acetamido-3,6-dideoxy-alpha-D-galactopyranose; UDP-N,N'-diacetylbacillosamine; UDP-2-acetamido-3-amino-2,3-dideoxy-alpha-D-glucuronate; UDP-2-acetamido-2-deoxy-alpha-D-ribo-hex-3-uluronate; dTDP-4-acetamido-4,6-dideoxy-alpha-D-galactose; N,N'-Diacetyllegionaminate; CMP-N,N'-diacetyllegionaminate; 2,4-Diacetamido-2,4,6-trideoxy-D-mannopyranose; GDP-4-dehydro-3,6-dideoxy-alpha-D-mannose; GDP-beta-L-colitose; GDP-4-amino-4,6-dideoxy-alpha-D-mannose; GDP-4-acetamido-4,6-dideoxy-alpha-D-mannose; dTDP-alpha-D-fucofuranose; UDP-2-acetamido-2,6-dideoxy-beta-L-talose; UDP-2-acetamido-2,6-dideoxy-beta-L-lyxo-4-hexulose; UDP-N-acetyl-beta-L-fucosamine; 3-Deoxy-D-glycero-D-galacto-non-2-ulopyranosonate; 3-Deoxy-D-glycero-D-galacto-non-2-ulopyranosonate 9-phosphate; CMP-3-deoxy-D-glycero-D-galacto-non-2-ulopyranosonate; UDP-2-acetamido-2-deoxy-alpha-D-galacturonamide; UDP-2,3-dideoxy-2-acetamido-3-acetamidino-alpha-D-mannuronic acid; UDP-2-acetamido-4-(D-alanylamino)-2,4,6-trideoxy-alpha-D-glucopyranose; UDP-2-acetamido-4-(D-alanylamino)-2,4,6-trideoxy-alpha-D-mannopyranose; 2-Acetamido-4-(D-alanylamino)-2,4,6-trideoxy-D-mannopyranose; 5-N-Acetyl-7-N-(D-alanyl)-legionaminic acid; CMP-5-N-acetyl-7-N-(D-alanyl)-legionaminic acid; UDP-2,4-diacetamido-2,4,6-trideoxy-beta-L-idose; UDP-2,4-diacetamido-2,4,6-trideoxy-beta-L-gulose; 2,4-Diacetamido-2,4,6-trideoxy-beta-L-gulose; 5,7-Diacetamido-3,5,7,9-tetradeoxy-L-glycero-D-galacto-non-2-ulosonic acid; CMP-5,7-diacetamido-3,5,7,9-tetradeoxy-L-glycero-D-galacto-non-2-ulosonic acid; dTDP-3-acetamido-3,6-dideoxy-alpha-D-glucose; UDP-2-acetamido-2,6-dideoxy-alpha-D-galactose; UDP-2-acetamido-2,6-dideoxy-alpha-D-glucose; UDP-2,6-dideoxy-2-acetamidino-beta-L-galactose; UDP-4-amino-4,6-dideoxy-N-acetyl-beta-L-idosamine; GDP-N-formyl-alpha-D-perosamine; UDP-2-acetamido-4-amino-2,4,6-trideoxy-D-galactose; UDP-2-acetamido-2-deoxy-L-altruronic acid; UDP-N-acetyl-alpha-D-xylosamine; UDP-yelosamine

The pathway described above: O-Antigen nucleotide sugar biosynthesis - Vibrio vulnificus 93U204
KEGG pathway vvl00541
Class: Metabolism > Glycan biosynthesis and metabolism

## Modules complete in this genome
CMP-KDO biosynthesis, ribulose-5P => CMP-KDO (M00063)
ADP-LDmanHep biosynthesis, sedoheptulose-7P => ADP-LDmanHep (M00064)
UDP-GalNAcA biosynthesis, UDP-GlcNAc => UDP-GalNAcA (M01036)
CMP-8eLeg5Ac7Ac biosynthesis, UDP-GlcNAc => CMP-8eLeg5Ac7Ac (M01008)

## Related pathways
Pentose phosphate pathway; Fructose and mannose metabolism; Amino sugar and nucleotide sugar metabolism; Lipopolysaccharide biosynthesis
